L-tryptophan biosynthesis in Brucella microti CCM 4915

Class: Amino-acid biosynthesis. Proteins placed by automatic annotation (unreviewed entries).

Sub-pathway: L-tryptophan from chorismate
Step 1 of 5: anthranilate synthase (EC 4.1.3.27). Genes: trpE (BMI_I1583, C7LDG2)
  chorismate + L-glutamine = anthranilate + pyruvate + L-glutamate + H(+) [RHEA:21732]
Step 2 of 5: anthranilate phosphoribosyltransferase (EC 2.4.2.18). Genes: trpD (BMI_I1152, C7LC92)
  N-(5-phospho-beta-D-ribosyl)anthranilate + diphosphate = 5-phospho-alpha-D-ribose 1-diphosphate + anthranilate [RHEA:11768]
Step 3 of 5: phosphoribosylanthranilate isomerase (EC 5.3.1.24). Genes: trpF (BMI_I2133, C7LEY6)
  N-(5-phospho-beta-D-ribosyl)anthranilate = 1-(2-carboxyphenylamino)-1-deoxy-D-ribulose 5-phosphate [RHEA:21540]
Step 4 of 5: indole-3-glycerol-phosphate synthase (EC 4.1.1.48). Genes: trpC (BMI_I1153, C7LC93)
  1-(2-carboxyphenylamino)-1-deoxy-D-ribulose 5-phosphate + H(+) = (1S,2R)-1-C-(indol-3-yl)glycerol 3-phosphate + CO2 + H2O [RHEA:23476]
Step 5 of 5: tryptophan synthase (EC 4.2.1.20). Genes: trpA (BMI_I2130, C7LEY3), trpB (BMI_I2132, C7LEY5)
  (1S,2R)-1-C-(indol-3-yl)glycerol 3-phosphate + L-serine = D-glyceraldehyde 3-phosphate + L-tryptophan + H2O [RHEA:10532]
